EMBL GEMs Methylomonas denitrificans FJG1: Transport, Outer Membrane
Organism: Methylomonas denitrificans FJG1
22 reactions and 11 genes.
The model file names no subsystems; reactions are grouped by the subsystem or pathway that their identifiers have in BiGG, VMH, KEGG or MetaCyc, so a group may be only a fragment of its pathway.

- 3-Oxoadipate [extracellular space] <-> 3-Oxoadipate [periplasm]. 3OXOADPt LPAREN ex RPAREN, no gene assigned.
- 4-Hydroxybenzaldehyde [extracellular space] <-> 4-Hydroxybenzaldehyde [periplasm]. 4-hydroxybenzaldehyde transport via diffusion (extracellular to periplasm), encoded by WP_062327289.1.
- Arsenate [extracellular space] <-> Arsenate [periplasm]. Arsenate transporter (extracellular to periplasm), encoded by WP_062327289.1.
- Benzaldehyde [periplasm] <-> Benzaldehyde [extracellular space]. Benzaldehyde transport via diffusion (Extra-organism to periplasm), encoded by WP_062327289.1.
- Benzoate [extracellular space] <-> Benzoate [periplasm]. Benzoate transport via diffusion (extracellular to periplasm), encoded by WP_062327289.1.
- Choline sulfate [extracellular space] <-> Choline sulfate [periplasm]. CHOLS LPAREN ex RPAREN, encoded by WP_062329675.1.
- Chromate [extracellular space] <-> Chromate [periplasm]. Cromate transport via diffusion (extracellular to periplasm), encoded by WP_062327289.1.
- Deoxyadenosine [extracellular space] <-> Deoxyadenosine [periplasm]. Deoxyadenosine transport via diffusion (extracellular to periplasm), no gene assigned.
- Deoxycytidine [extracellular space] <-> Deoxycytidine [periplasm]. Deoxycytidine transport via diffusion (extracellular to periplasm), no gene assigned.
- Dodecanoate (n-C12:0) [extracellular space] -> Dodecanoate (n-C12:0) [periplasm]. Fatty acid (dodecanoate) transport via facilitated irreversible diffusion (extracellular to periplasm), no gene assigned.
- Guanine [extracellular space] <-> Guanine [periplasm]. Guanine transport via diffusion (extracellular to periplasm), encoded by WP_062327289.1.
- 4-Hydroxyphenylacetate [extracellular space] <-> 4-Hydroxyphenylacetate [periplasm]. 4-hydroxyphenylacetate transport via diffusion (extracellular to periplasm), no gene assigned.
- KDO(2)-lipid IV(A) [periplasm] -> KDO(2)-lipid IV(A) [extracellular space]. KDO(2)-lipid IV A transport via vector (periplasm to extracellular), no gene assigned.
- Oxalate [extracellular space] <-> Oxalate [periplasm]. Oxalate:Formate antiporter (extracellular to periplasm), encoded by WP_062327289.1.
- H+ [periplasm] + Salmochelin-S4-Fe-III [extracellular space] -> H+ [cytosol] + Salmochelin-S4-Fe-III [periplasm]. Salmochelin S4 Fe III transport via ton system extracellular, encoded by (WP_036272172.1 and WP_036272175.1 and WP_036275578.1 and WP_036276914.1) or (WP_036272172.1 and WP_036272175.1 and WP_036275578.1 and WP_062328433.1) or (WP_036272172.1 and WP_036272175.1 and WP_036275578.1 and WP_062329828.1).
- Toluene [extracellular space] <-> Toluene [periplasm]. Toluene  outer membrane porin transport, encoded by WP_062327289.1.
- Tetradecanoate (n-C14:0) [extracellular space] -> Tetradecanoate (n-C14:0) [periplasm]. Tetradecanoate transport via facilitated irreversible diffusion (extracellular to periplasm), no gene assigned.
- Uridine [extracellular space] <-> Uridine [periplasm]. Uridine transport via diffusion (extracellular to periplasm), no gene assigned.
- Novobiocin [extracellular space] <-> Novobiocin [periplasm]. Novobiocin transport via diffusion (extracellular to periplasm), spontaneous (no gene).
- H+ [periplasm] + Novobiocin [periplasm] -> H+ [cytosol] + Novobiocin [extracellular space]. Novobiocin transport via TolC system, encoded by WP_036273387.1 and WP_062329573.1 and WP_062329575.1.
- Rifampin [extracellular space] <-> Rifampin [periplasm]. Rifampin transport via diffusion (extracellular to periplasm), spontaneous (no gene).
- H+ [periplasm] + Rifampin [periplasm] -> H+ [cytosol] + Rifampin [extracellular space]. Rifampin transport via TolC system, encoded by WP_036273387.1 and WP_062329573.1 and WP_062329575.1.

Genes: WP_062327289.1, WP_062329675.1, WP_036273387.1, WP_062329573.1, WP_062329575.1, WP_036272172.1, WP_036272175.1, WP_036275578.1, WP_036276914.1, WP_062328433.1, WP_062329828.1